D-alanine biosynthesis in Psychroflexus sediminis

Class: Amino-acid biosynthesis. Proteins placed by automatic annotation (unreviewed entries).

Sub-pathway: D-alanine from L-alanine
Step 1 of 1: alanine racemase (EC 5.1.1.1). Genes: SAMN04488027_10279 (A0A1G7UHW6)
  L-alanine = D-alanine [RHEA:20249]
